Glyoxylate and dicarboxylate metabolism - Picosynechococcus sp. PCC 7002
KEGG pathway syp00630
Organism: Picosynechococcus sp. PCC 7002 (Prokaryotes > Bacteria > Cyanobacteriota > Picosynechococcus)
Genes are placed on KEGG's reference pathway by orthology. The organism may not use every step.
Class: Metabolism > Carbohydrate metabolism

## Photorespiration (module M00532, partly present)
1) D-Ribulose 1,5-bisphosphate => 2-Phosphoglycolate + 3-Phospho-D-glycerate. D-Ribulose 1,5-bisphosphate + Oxygen <=> 3-Phospho-D-glycerate + 2-Phosphoglycolate (R03140, EC 4.1.1.39). Catalysed by ribulose-bisphosphate carboxylase large chain: rbcL (SYNPCC7002_A1798); ribulose-bisphosphate carboxylase small chain: rbcS (SYNPCC7002_A1796).
2) 2-Phosphoglycolate => Glycolate. 2-Phosphoglycolate + H2O <=> Glycolate + Orthophosphate (R01334, EC 3.1.3.18). Catalysed by phosphoglycolate phosphatase: SYNPCC7002_A2154, SYNPCC7002_A1528.
3) Glycolate + Oxygen <=> Glyoxylate + Hydrogen peroxide (R00475, EC 1.1.3.15). Catalysed by glycolate dehydrogenase FAD-linked subunit: glcD (SYNPCC7002_A2858); glycolate dehydrogenase FAD-binding subunit: glcE (SYNPCC7002_A0710); glycolate dehydrogenase iron-sulfur subunit: SYNPCC7002_A1583.
4) Hydrogen peroxide => Oxygen. Reaction R00009. No gene is listed for this step.
5) From the product of step 3: Glyoxylate + L-Glutamate => 2-Oxoglutarate + Glycine. Glycine + 2-Oxoglutarate <=> Glyoxylate + L-Glutamate (R00372, EC 2.6.1.44). Catalysed by alanine-glyoxylate transaminase / serine-glyoxylate transaminase / serine-pyruvate transaminase: SYNPCC7002_A0177.
Alternative to step 5: Glyoxylate => Glycine. L-Alanine + Glyoxylate <=> Pyruvate + Glycine (R00369, EC 2.6.1.44). Catalysed by alanine-glyoxylate transaminase / serine-glyoxylate transaminase / serine-pyruvate transaminase: SYNPCC7002_A0177.
6) Glycine => L-Serine. 5,10-Methylenetetrahydrofolate + Glycine + H2O <=> Tetrahydrofolate + L-Serine (R00945, EC 2.1.2.1). Catalysed by glycine hydroxymethyltransferase: glyA (SYNPCC7002_A2430).
7) L-Serine + Glyoxylate <=> Hydroxypyruvate + Glycine (R00588, EC 2.6.1.45). Catalysed by alanine-glyoxylate transaminase / serine-glyoxylate transaminase / serine-pyruvate transaminase: SYNPCC7002_A0177.
8) Hydroxypyruvate => D-Glycerate. Reaction R01388 or R01392. No gene is listed for this step.
9) D-Glycerate => 3-Phospho-D-glycerate. ATP + D-Glycerate <=> ADP + 3-Phospho-D-glycerate (R01514, EC 2.7.1.31). Catalysed by D-glycerate 3-kinase: SYNPCC7002_A0028.
10) From the product of step 7: Glycine => Ammonia. Glycine + Tetrahydrofolate + NAD+ <=> 5,10-Methylenetetrahydrofolate + Ammonia + CO2 + NADH + H+ (R01221, EC 1.4.1.27). Catalysed by glycine cleavage system P protein (glycine dehydrogenase): gcvP (SYNPCC7002_A1549); dihydrolipoyl dehydrogenase: ipdA (SYNPCC7002_A1126); glycine cleavage system T protein (aminomethyltransferase): gcvT (SYNPCC7002_A1703); glycine cleavage system H protein: gcvH (SYNPCC7002_A0351).

## Glyoxylate cycle (module M00012, partly present)
1) Acetyl-CoA + Oxaloacetate <=> Citrate. Citrate + CoA <=> Acetyl-CoA + H2O + Oxaloacetate (R00351, EC 2.3.3.1, 2.3.3.5). Catalysed by citrate synthase: SYNPCC7002_A2623.
2) Citrate <=> cis-Aconitate. Citrate <=> cis-Aconitate + H2O (R01325, EC 4.2.1.3). Catalysed by aconitate hydratase 2 / 2-methylisocitrate dehydratase: acnB (SYNPCC7002_A1683).
3) cis-Aconitate <=> Isocitrate. Isocitrate <=> cis-Aconitate + H2O (R01900, EC 4.2.1.3). Catalysed by aconitate hydratase 2 / 2-methylisocitrate dehydratase: acnB.
4) Isocitrate => Glyoxylate. Reaction R00479. No gene is listed for this step.
5) Acetyl-CoA + Glyoxylate => (S)-Malate. Reaction R00472 or R00473 then R10612. No gene is listed for this step.
6) (S)-Malate <=> Oxaloacetate. (S)-Malate + NAD+ <=> Oxaloacetate + NADH + H+ (R00342, EC 1.1.1.37). Catalysed by malate dehydrogenase: mdh (SYNPCC7002_A2093).

## Further reactions
Glycolate => Glyoxylate. Glycolate + Acceptor <=> Glyoxylate + Reduced acceptor (R00476, EC 1.1.99.14). Catalysed by glycolate dehydrogenase FAD-linked subunit: glcD; glycolate dehydrogenase FAD-binding subunit: glcE; glycolate dehydrogenase iron-sulfur subunit: SYNPCC7002_A1583.
L-Glutamate => L-Glutamine. ATP + L-Glutamate + Ammonia <=> ADP + Orthophosphate + L-Glutamine (R00253, EC 6.3.1.2). Catalysed by glutamine synthetase: glnN (SYNPCC7002_A0246), glnA (SYNPCC7002_A1630).
L-Glutamine + 2-Oxoglutarate => L-Glutamate. 2 L-Glutamate + 2 Oxidized ferredoxin <=> L-Glutamine + 2-Oxoglutarate + 2 Reduced ferredoxin + 2 H+ (R00021, EC 1.4.7.1). Catalysed by glutamate synthase (ferredoxin): gltS (SYNPCC7002_A2393).
Acetate => Acetyl-CoA. ATP + Acetate + CoA <=> AMP + Diphosphate + Acetyl-CoA (R00235, EC 6.2.1.1). Catalysed by acetyl-CoA synthetase: acsA (SYNPCC7002_A1838).
4-Hydroxy-2-oxoglutarate <=> Pyruvate + Glyoxylate (R00470, EC 4.1.3.42). Catalysed by 2-dehydro-3-deoxyphosphogluconate aldolase / (4S)-4-hydroxy-2-oxoglutarate aldolase: eda (SYNPCC7002_A0130).
N-Formylderivatives => Formate. 10-Formyltetrahydrofolate + H2O <=> Formate + Tetrahydrofolate (R00944, EC 3.5.1.10). Catalysed by formyltetrahydrofolate deformylase: purU (SYNPCC7002_A1006).

## Modules complete in this genome
Glycine cleavage system (M00621)
